Neuroactive ligand-receptor interaction - Pieris brassicae (large cabbage white)
KEGG pathway pbx04080
Organism: Pieris brassicae (large cabbage white) (Eukaryotes > Animals > Insects > Lepidoptera)
Genes are placed on KEGG's reference pathway by orthology. The organism may not use every step.
Class: Environmental Information Processing > Signaling molecules and interaction

Interactions and regulation (reference wiring, genes placed by orthology)
Acetylcholine activates mAChR-B/mAChR-A/mAChR-C.
Dopamine activates Dopr1/Dopr2/123714267 [DRD2].
Calcitonin activates Dh31-R.
N-Acetylaspartylglutamate activates Nmdar1/Nmdar2/123708400 [GRIN3A].
4-Aminobutanoate activates Lcch3 group (Lcch3, rdl1, 123715854 [GABRA], 123718780 [GABRB]).
Serotonin activates Ser-4 group (Ser-4, 123710331 [HTR1], 5-HT2B, 123720402 [HTR7]).
L-Glutamate activates Nmdar1 group (Nmdar1, Nmdar2, 123718934 [GRIA3], 123708400 [GRIN3A]).
L-Aspartate activates Nmdar1 group.
L-Cysteate activates Nmdar1 group.
L-Homocysteic acid activates Nmdar1 group.
Gpa2/Gpb5 activates Lgr1.
Glycine activates pHCl-1.
beta-Alanine activates pHCl-1.
Taurine activates pHCl-1.
Bombesin activates NGR-A15/NGR-A14.
Porphyrin activates 123711704 [TSPO].
Adenosine activates AdoR.
4-Aminobutanoate activates GABA-B-R1/GABA-B-R3/GABA-B-R2.
Progesterone activates Pgrmc2/123711242 [PGRMC1_2].
Progesterone activates Pgrmc2/123711242 [PGRMC1_2].

Genes
mAChR-B (123711011): muscarinic acetylcholine receptor gar-2 isoform X1 [K04131]
mAChR-A (123713218): muscarinic acetylcholine receptor DM1 [K04131]
mAChR-C (123714820): octopamine receptor 1-like [K04134]
Dopr1 (123720652): dopamine receptor 1-like [K04144]
123714267: dopamine D2-like receptor isoform X1 [K04145]
Dopr2 (123709851): dopamine receptor 2-like [K04148]
123710331: 5-hydroxytryptamine receptor [K04153]
Ser-4 (123710985): 5-hydroxytryptamine receptor-like [K04153]
5-HT2B (123708390): 5-hydroxytryptamine receptor 2A-like [K04157]
123720402: 5-hydroxytryptamine receptor 1-like [K04163]
NGR-A15 (123713471): neuropeptide CCHamide-1 receptor isoform X1 [K04170]
NGR-A14 (123713623): neuropeptide CCHamide-2 receptor-like [K04170]
NGR-A9 (123710822): cholecystokinin receptor-like [K04194]
NGR-A25 (123711063): neuropeptides capa receptor-like [K05052]
NGR-A27 (123711897): neuropeptides capa receptor isoform X1 [K05052]
Pbanr (123720620): pyrokinin-1 receptor-like isoform X1 [K05052]
Dhr-1 (123720689): pyrokinin-1 receptor-like [K05052]
BomSIFR (123711889): neuropeptide SIFamide receptor-like [K08375]
NGR-A30 (123711830): cardioacceleratory peptide receptor-like [K08376]
NGR-A26 (123712502): cardioacceleratory peptide receptor-like [K08376]
NGR-A5 (123714016): orexin/Hypocretin receptor type 1-like isoform X1 [K04239]
NGR-A32 (123711129): tachykinin-like peptides receptor 86C [K04224]
NGR-A33 (123713626): tachykinin-like peptides receptor 86C [K04224]
NGR-A24 (123715023): tachykinin-like peptides receptor 99D [K04224]
123715170: trypsin-like isoform X1 [K01312; EC 3.4.21.4]
Gpa2 (123720377): thyrostimulin alpha-2 subunit [K25483]
Gpb5 (123720321): glycoprotein hormone beta-5 [K25484]
Lgr1 (123710343): lutropin-choriogonadotropic hormone receptor isoform X1 [K04249]
AdoR (123720048): adenosine receptor A2b isoform X1 [K04266]
Dh31-R (123710354): calcitonin gene-related peptide type 1 receptor [K04577]
Dh44-R2 (123713314): diuretic hormone receptor [K04578]
GABA-B-R1 (123707401): gamma-aminobutyric acid type B receptor subunit 1 isoform X1 [K04615]
GABA-B-R3 (123709056): gamma-aminobutyric acid type B receptor subunit 2 isoform X1 [K04615]
GABA-B-R2 (123715588): gamma-aminobutyric acid type B receptor subunit 2 isoform X1 [K04615]
Nmdar1 (123710298): glutamate [NMDA] receptor subunit 1 isoform X1 [K05208]
Nmdar2 (123708195): glutamate receptor ionotropic, NMDA 2B isoform X1 [K05210]
123708400: uncharacterized protein LOC123708400 [K05213]
123715854: gamma-aminobutyric acid receptor alpha-like [K05175]
Lcch3 (123715292): gamma-aminobutyric acid receptor subunit beta-like [K05181]
rdl1 (123718728): gamma-aminobutyric acid receptor subunit beta-like [K05181]
123718780: gamma-aminobutyric acid receptor subunit beta-like [K05181]
123718934: glutamate receptor 1-like [K05199]
pHCl-1 (123707166): glutamate-gated chloride channel isoform X1 [K05195]
123711704: translocator protein-like isoform X1 [K05770]
Pgrmc2 (123711061): membrane-associated progesterone receptor component 1 [K17278]
123711242: membrane-associated progesterone receptor component 1-like [K17278]
